RNA processing > RNA modification > thiolation > CTU1-URM1 pathway
Galdieria sulphuraria, MapMan bin assignment (Mercator4 X4, Ensembl Plants 39)

Identifier: 16.7.4.1
Parent bin: RNA processing > RNA modification > thiolation
Child terms with annotated genes: RNA processing > RNA modification > thiolation > CTU1-URM1 pathway > sulfur carrier protein (MST/RDH) (1); RNA processing > RNA modification > thiolation > CTU1-URM1 pathway > sulfur carrier protein (URM1) (1); RNA processing > RNA modification > thiolation > CTU1-URM1 pathway > URM1 activation protein (1); RNA processing > RNA modification > thiolation > CTU1-URM1 pathway > CTU1-CTU2 tRNA thiouridylase complex (2)

RNA processing > RNA modification > thiolation > CTU1-URM1 pathway > sulfur carrier protein (MST/RDH) (1):
Gasu_60440

RNA processing > RNA modification > thiolation > CTU1-URM1 pathway > sulfur carrier protein (URM1) (1):
Gasu_38170

RNA processing > RNA modification > thiolation > CTU1-URM1 pathway > URM1 activation protein (1):
Gasu_48660

RNA processing > RNA modification > thiolation > CTU1-URM1 pathway > CTU1-CTU2 tRNA thiouridylase complex (2):
- Gasu_02780 (uncharacterized protein)
- Gasu_14830 (uncharacterized protein)
